Atrazine degradation - Wolinella succinogenes
KEGG pathway wsu00791
Organism: Wolinella succinogenes (Prokaryotes > Bacteria > Campylobacterota > Wolinella)
Genes are placed on KEGG's reference pathway by orthology. The organism may not use every step.
Class: Metabolism > Xenobiotics biodegradation and metabolism

Reactions:
  Urea => Urea-1-carboxylate. ATP + Urea + HCO3- <=> ADP + Orthophosphate + Urea-1-carboxylate (R00774, EC 6.3.4.6). Catalysed by urea/guanidine carboxylase: UAHA (WS1115).
  Urea-1-carboxylate => CO2. Urea-1-carboxylate + H2O <=> 2 CO2 + 2 Ammonia (R00005, EC 3.5.1.54). Catalysed by allophanate hydrolase: gatA (WS1118).
  ATP + Guanidine + HCO3- <=> ADP + Orthophosphate + Carboxyguanidine (R13626, EC 6.3.4.26). Catalysed by urea/guanidine carboxylase: UAHA.
